16bestgem Heterosigma akashiwo: adenosine deoxyribonucleotides de novo biosynthesis II
Organism: Heterosigma akashiwo
3 reactions and 34 genes.

1. ADP reductase (ADPREDUCT-RXN)
   ADP + a reduced thioredoxin → dADP + an oxidized thioredoxin + H2O  (cytosol)
   Genes: (H_akashiwo_Contig136_10_1 and H_akashiwo_Contig187_5_1) or (H_akashiwo_Contig354_9_1 and H_akashiwo_Contig345_12_1 and H_akashiwo_Contig354_7_1 and H_akashiwo_Contig3450_7_1) or (H_akashiwo_Contig19_37_1 and H_akashiwo_Contig636_3_1 and H_akashiwo_Contig1741_3_1 and H_akashiwo_Contig2049_2_1) or (H_akashiwo_Contig1932_3_1) or (H_akashiwo_Contig19_37_1) or (H_akashiwo_Contig1741_3_1) or (H_akashiwo_Contig2049_2_1) or (H_akashiwo_Contig1104_2_1 and H_akashiwo_Contig97_16_1) or (H_akashiwo_Contig1428_6_1)

2. nucleoside diphosphate kinase (DADPKIN-RXN)
   ATP + dADP → ADP + dATP  (cytosol)
   Genes: (H_akashiwo_Contig162_14_1) or (H_akashiwo_Contig364_20_1) or (H_akashiwo_Contig6_66_1) or (H_akashiwo_Contig751_1_1) or (H_akashiwo_Contig433_1_1) or (H_akashiwo_Contig1835_4_1) or (H_akashiwo_Contig349_19_1) or (H_akashiwo_Contig19_37_1) or (H_akashiwo_Contig1741_3_1) or (H_akashiwo_Contig1545_3_1) or (H_akashiwo_Contig43_46_1) or (H_akashiwo_Contig2049_2_1) or (H_akashiwo_Contig1796_13_1 and H_akashiwo_Contig693_1_1) or (H_akashiwo_Contig1283_2_1 and H_akashiwo_Contig673_2_1 and H_akashiwo_Contig69_17_1 and H_akashiwo_Contig441_7_1) or (H_akashiwo_Contig1906_1_1) or (H_akashiwo_Contig19_37_1 and H_akashiwo_Contig636_3_1 and H_akashiwo_Contig1741_3_1 and H_akashiwo_Contig2049_2_1) or (H_akashiwo_Contig886_5_1 and H_akashiwo_Contig556_12_1) or (H_akashiwo_Contig350_5_1 and H_akashiwo_Contig2113_2_1) or (H_akashiwo_Contig1428_6_1)

3. RXN0-747
   ADP + a reduced NrdH glutaredoxin-like protein → dADP + an oxidized NrdH glutaredoxin-like protein + H2O  (cytosol)
   Genes: (H_akashiwo_Contig136_10_1 and H_akashiwo_Contig187_5_1) or (H_akashiwo_Contig1741_3_1) or (H_akashiwo_Contig19_37_1) or (H_akashiwo_Contig2049_2_1)

Genes: H_akashiwo_Contig136_10_1, H_akashiwo_Contig187_5_1, H_akashiwo_Contig354_9_1, H_akashiwo_Contig345_12_1, H_akashiwo_Contig354_7_1, H_akashiwo_Contig3450_7_1, H_akashiwo_Contig19_37_1, H_akashiwo_Contig636_3_1, H_akashiwo_Contig1741_3_1, H_akashiwo_Contig2049_2_1, H_akashiwo_Contig1932_3_1, H_akashiwo_Contig1104_2_1, H_akashiwo_Contig97_16_1, H_akashiwo_Contig1428_6_1, H_akashiwo_Contig162_14_1, H_akashiwo_Contig364_20_1, H_akashiwo_Contig6_66_1, H_akashiwo_Contig751_1_1, H_akashiwo_Contig433_1_1, H_akashiwo_Contig1835_4_1, H_akashiwo_Contig349_19_1, H_akashiwo_Contig1545_3_1, H_akashiwo_Contig43_46_1, H_akashiwo_Contig1796_13_1, H_akashiwo_Contig693_1_1, H_akashiwo_Contig1283_2_1, H_akashiwo_Contig673_2_1, H_akashiwo_Contig69_17_1, H_akashiwo_Contig441_7_1, H_akashiwo_Contig1906_1_1, H_akashiwo_Contig886_5_1, H_akashiwo_Contig556_12_1, H_akashiwo_Contig350_5_1, H_akashiwo_Contig2113_2_1